Siroheme biosynthesis in Vanrija humicola

Class: Porphyrin-containing compound metabolism. Proteins placed by automatic annotation (unreviewed entries).

Sub-pathway: sirohydrochlorin from precorrin-2
Step 1 of 1: precorrin-2 dehydrogenase (EC 1.3.1.76). Genes: VHUM_02553 (A0A7D8YZ20)
  precorrin-2 + NAD(+) = sirohydrochlorin + NADH + 2 H(+) [RHEA:15613]
